lipid metabolism > lipid degradation > beta-oxidation > enoyl isomerase
Eucalyptus grandis, MapMan bin assignment (MapMan 3, Phytozome 201)

Identifier: 11.9.4.14
Parent bin: lipid metabolism > lipid degradation > beta-oxidation

Genes assigned to this bin (8):
EUGRSUZ_H04584, EUGRSUZ_H04586, EUGRSUZ_H04588, EUGRSUZ_H04595, EUGRSUZ_H04597, EUGRSUZ_K02175, LOC104417735, LOC104425743
